# Mismatch repair - Listeria welshimeri
KEGG pathway lwe03430
Organism: Listeria welshimeri (Prokaryotes > Bacteria > Bacilli > Listeria)
The steps and any description are KEGG's general ones. This genome's genes are matched to them by orthology.
Class: Genetic Information Processing > Replication and repair

DNA mismatch repair (MMR) is a highly conserved biological pathway that plays a key role in maintaining genomic stability. MMR corrects DNA mismatches generated during DNA replication, thereby preventing mutations from becoming permanent in dividing cells. MMR also suppresses homologous recombination and was recently shown to play a role in DNA damage signaling. Defects in MMR are associated with genome-wide instability, predisposition to certain types of cancer including HNPCC, resistance to certain chemotherapeutic agents, and abnormalities in meiosis and sterility in mammalian systems. The Escherichia coli MMR pathway has been extensively studied and is well characterized. In E. coli, the mismatch-activated MutS-MutL-ATP complex licenses MutH to incise the nearest unmethylated GATC sequence. UvrD and an exonuclease generate a gap. This gap is filled by pol III and DNA ligase. The GATC sites are then methylated by Dam. Several human MMR proteins have been identified based on their homology to E. coli MMR proteins. These include human homologs of MutS and MutL. Although E. coli MutS and MutL proteins are homodimers, human MutS and MutL homologs are heterodimers. The role of hemimethylated dGATC sites as a signal for strand discrimination is not conserved from E. coli to human. Human MMR is presumed to be nick-directed in vivo, and is thought to discriminate daughter and template strands using a strand-specific nick.

Genes:
mutS (lwe1419): DNA mismatch repair protein [K03555]
mutS2 (lwe1187): DNA mismatch repair MutS protein [K07456]
mutL (lwe1420): DNA mismatch repair protein [K03572]
lwe1776: ATP-dependent DNA helicase, PcrA family [K03657; EC 5.6.2.4]
xseA (lwe1376): exodeoxyribonuclease VII, large subunit [K03601; EC 3.1.11.6]
lwe1377: exodeoxyribonuclease VII small subunit [K03602; EC 3.1.11.6]
recJ (lwe1538): single-stranded-DNA-specific exonuclease RecJ [K07462; EC 3.1.-.-]
ssb (lwe0036): single-strand binding protein [K03111]
ssb-2 (lwe2471): single-strand binding protein [K03111]
dnaE (lwe1587): DNA polymerase III, alpha subunit [K02337; EC 2.7.7.7]
polC (lwe1335): DNA polymerase III [K03763; EC 2.7.7.7]
dnaN (lwe0002): DNA polymerase III, beta subunit [K02338; EC 2.7.7.7]
dnaX (lwe2655): DNA polymerase III, gamma and tau subunits [K02343; EC 2.7.7.7]
lwe1494: DNA polymerase III delta subunit [K02340; EC 2.7.7.7]
lwe0143: DNA polymerase III delta subunit domain protein [K02341; EC 2.7.7.7]
ligA (lwe1775): DNA ligase [K01972; EC 6.5.1.2]
